Organism: Malus domestica
Source: MapMan bin assignment (PLAZA 5.0)

Genes assigned to this bin (2):
- MD06G1131300
- MD14G1147700

MapMan bin: Cell cycle organisation > mitosis and meiosis > meiotic recombination > meiotic crossover > FANCM-MHF DNA remodeling complex > component MHF1
Identifier: 13.3.5.5.4.2
Parent bin: Cell cycle organisation > mitosis and meiosis > meiotic recombination > meiotic crossover > FANCM-MHF DNA remodeling complex
